Clusters of the STRING functional association network
Organism: Populus trichocarpa
Each line gives the genes, then the name.

A0A2K1WUN8, A0A2K1WW98, A0A2K1XJR1, A0A2K1XQ13, A0A2K1YAY9, A0A2K1YNT5, A0A2K1Z0U8, A0A2K1Z3A8, A0A2K1ZCP0, A0A2K1ZJQ3, A0A2K1ZXV0, A0A2K1ZZ34, A0A2K2A4R1, A0A2K2A6V1, A0A2K2A8G8, A0A2K2AA54, A0A2K2AGX7, A0A2K2AY55, A0A2K2B4F3, A0A2K2BCN5, A0A2K2BCP0, A0A2K2BV97, A0A2K2C264, A0A2K2C3V0, A0A3N7FTU0, A0A3N7HFD2, A9PHH0_POPTR, B9GF19_POPTR, B9GK74_POPTR, KNOX, B9GNK2_POPTR, B9GP51_POPTR, B9GUZ9_POPTR, B9GYL8_POPTR, B9H3Q2_POPTR, B9HAN9_POPTR, B9HFT7_POPTR, B9HI09_POPTR, B9HJT5_POPTR, B9HL34_POPTR, B9HLS5_POPTR, B9HPS0_POPTR, B9HT49_POPTR, B9HYE7_POPTR, B9I308_POPTR, B9I6Z3_POPTR, B9IIA1_POPTR, B9IIL1_POPTR, B9IMJ9_POPTR, B9MUS1_POPTR, B9MXR7_POPTR, B9N208_POPTR, B9N3P8_POPTR, FCL1, U5FSF5_POPTR, U5GDM3_POPTR, U5GJA2_POPTR, U7DZD5_POPTR -> Homeobox KN domain, and Leucine zipper, homeobox-associated
A0A2K1WUN8, A0A2K1WW98, A0A2K1XJR1, A0A2K1Z3A8, A0A2K1ZXV0, A0A2K2A4R1, A0A2K2A6V1, A0A2K2A8G8, A0A2K2AGX7, A0A2K2BCN5, A0A2K2BCP0, A0A2K2C264, A0A2K2C3V0, A0A3N7HFD2, B9GF19_POPTR, B9GNK2_POPTR, B9GP51_POPTR, B9GYL8_POPTR, B9HAN9_POPTR, B9HFT7_POPTR, B9HJT5_POPTR, B9HL34_POPTR, B9HPS0_POPTR, B9HT49_POPTR, B9IIA1_POPTR, B9IIL1_POPTR, B9IMJ9_POPTR, B9MUS1_POPTR, U5FSF5_POPTR, U5GDM3_POPTR, U7DZD5_POPTR -> Homeobox associated leucin zipper, and Homeobox KN domain
A0A2K1WW98, A0A2K1XJR1, A0A2K1Z3A8, A0A2K2A4R1, A0A2K2A6V1, A0A2K2AGX7, A0A2K2BCN5, A0A2K2BCP0, A0A2K2C264, A0A2K2C3V0, B9GF19_POPTR, B9GNK2_POPTR, B9GP51_POPTR, B9GYL8_POPTR, B9HFT7_POPTR, B9HL34_POPTR, B9HPS0_POPTR, B9HT49_POPTR, B9IIA1_POPTR, B9IMJ9_POPTR, B9MUS1_POPTR, U5FSF5_POPTR, U5GDM3_POPTR -> Homeobox associated leucin zipper, and Pheophytinase, chloroplastic
A0A2K1WW98, A0A2K2A4R1, A0A2K2AGX7, A0A2K2BCP0, A0A2K2C264, B9GNK2_POPTR, B9HFT7_POPTR, B9HPS0_POPTR, B9IIA1_POPTR, B9IMJ9_POPTR, B9MUS1_POPTR -> Homeobox associated leucin zipper, and Domain associated with HOX domains
A0A2K1WW98, A0A2K2A4R1, B9GNK2_POPTR, B9IIA1_POPTR, B9MUS1_POPTR -> HD-ZIP protein N terminus, and Homeobox associated leucin zipper
A0A2K1WV20, A0A2K1WWJ2, A0A2K1WWJ9, A0A2K1XD93, A0A2K1XH70, A0A2K1Y2T2, A0A2K1Y2X1, A0A2K1Y314, A0A2K1Y8F5, A0A2K1Z1U7, A0A2K1ZH60, A0A2K1ZLP8, A0A2K2A1T0, A0A2K2A6Z9, A0A2K2B9K6, A0A2K2C2M9, A0A3N7EKK1, A0A3N7FCJ0, A0A3N7FCU6, A0A3N7FYQ7, A9P9W4_POPTR, A9PIB0_POPTR, B9GLX5_POPTR, B9HA46_POPTR, B9HP11_POPTR, B9HQD9_POPTR, B9HVM7_POPTR, B9I8I0_POPTR, B9IIY1_POPTR, B9IKW5_POPTR, B9IQ27_POPTR, B9MYZ6_POPTR, U5FGU7_POPTR, POPTR_T058900, U5FMG8_POPTR, U5GMN3_POPTR -> mRNA export from nucleus, and Nuclear cap binding complex
A0A2K1WV20, A0A2K1XD93, A0A2K1XH70, A0A2K1Y2T2, A0A2K1Y2X1, A0A2K1Y314, A0A2K1Y8F5, A0A2K1Z1U7, A0A2K1ZH60, A0A2K1ZLP8, A0A2K2A1T0, A0A2K2B9K6, A0A2K2C2M9, A0A3N7EKK1, A0A3N7FCJ0, A0A3N7FCU6, A9P9W4_POPTR, B9GLX5_POPTR, B9HA46_POPTR, B9HVM7_POPTR, B9I8I0_POPTR, B9IIY1_POPTR, B9IKW5_POPTR, B9IQ27_POPTR, U5FGU7_POPTR, POPTR_T058900 -> Mixed, incl. Transcription export complex, and Chromatin target of PRMT1 protein, C-terminal
A0A2K1Z3A8, A0A2K2BCN5, B9GF19_POPTR, B9GP51_POPTR, B9GYL8_POPTR, B9HL34_POPTR -> Pheophytinase, chloroplastic, and HD-ZIP protein N terminus
A0A2K1WUN8, A0A2K1ZXV0, A0A2K2A8G8, B9HAN9_POPTR, B9HJT5_POPTR, B9IIL1_POPTR, U7DZD5_POPTR -> Mixed, incl. This domain is required for the nuclear localisation of these proteins PUBMED:11352458. All of these proteins are members of the Tale/Knox homeodomain family, a subfamily within homeobox SM00389., and Domain associated with HOX domains
A0A2K1XQ13, A0A2K1YAY9, A0A2K1YNT5, A0A2K1Z0U8, A0A2K1ZCP0, A0A2K1ZJQ3, A0A2K1ZZ34, A0A2K2AA54, A0A2K2AY55, A0A2K2B4F3, A0A2K2BV97, A0A3N7FTU0, A9PHH0_POPTR, KNOX, B9H3Q2_POPTR, B9HI09_POPTR, B9HLS5_POPTR, B9HYE7_POPTR, B9I308_POPTR, B9I6Z3_POPTR, B9N208_POPTR, B9N3P8_POPTR, FCL1, U5GJA2_POPTR -> The MEINOX region is comprised of two domains, KNOX1 and KNOX2. KNOX1 plays a role in suppressing target gene expression. KNOX2, essential for function, is thought to be necessary for homo-dimerisation PUBMED:11549765., and Polarity specification of adaxial/abaxial axis
A0A2K1YAY9, A0A2K1YNT5, A0A2K1ZCP0, A0A2K1ZZ34, A0A2K2AA54, A0A2K2B4F3, A0A3N7FTU0, KNOX, B9H3Q2_POPTR, B9HI09_POPTR, B9HLS5_POPTR, B9HYE7_POPTR, B9I6Z3_POPTR, B9N208_POPTR, B9N3P8_POPTR, FCL1, U5GJA2_POPTR -> The MEINOX region is comprised of two domains, KNOX1 and KNOX2. KNOX1 plays a role in suppressing target gene expression. KNOX2, essential for function, is thought to be necessary for homo-dimerisation PUBMED:11549765., and Proximal/distal pattern formation
A0A2K1ZCP0, A0A2K1ZZ34, A0A2K2AA54, A0A2K2B4F3, KNOX, B9H3Q2_POPTR, B9HI09_POPTR, B9HYE7_POPTR, B9N208_POPTR, B9N3P8_POPTR, FCL1, U5GJA2_POPTR -> Mixed, incl. Proximal/distal pattern formation, and Flower morphogenesis
A0A2K1ZZ34, B9H3Q2_POPTR, B9HI09_POPTR, B9HYE7_POPTR, B9N208_POPTR -> Proximal/distal axis specification, and Specification of symmetry
A0A2K1WV20, A0A2K1XH70, A0A2K1Y2T2, A0A2K1Y2X1, A0A2K1Y314, A0A2K1Z1U7, A0A2K1ZLP8, A0A2K2A1T0, A0A2K2B9K6, A0A2K2C2M9, A0A3N7EKK1, A0A3N7FCJ0, A9P9W4_POPTR, B9GLX5_POPTR, B9HA46_POPTR, B9I8I0_POPTR, B9IIY1_POPTR, B9IKW5_POPTR, B9IQ27_POPTR, U5FGU7_POPTR, POPTR_T058900 -> Transcription export complex, and Chromatin target of PRMT1 protein, C-terminal
A0A2K1ZCP0, A0A2K2AA54, KNOX, FCL1, U5GJA2_POPTR -> The MEINOX region is comprised of two domains, KNOX1 and KNOX2. KNOX1 plays a role in suppressing target gene expression. KNOX2, essential for function, is thought to be necessary for homo-dimerisation PUBMED:11549765., and Flower morphogenesis
A0A2K1WV20, A0A2K1Y2T2, A0A2K1Y2X1, A0A2K1Y314, A0A2K1Z1U7, A0A2K1ZLP8, A0A2K2A1T0, A0A2K2B9K6, A0A3N7EKK1, A9P9W4_POPTR, B9GLX5_POPTR, B9HA46_POPTR, B9I8I0_POPTR, B9IIY1_POPTR, B9IQ27_POPTR, U5FGU7_POPTR -> Transcription export complex, and Protein MODIFIER OF SNC1 11
A0A2K1XJ94, A0A2K1Z6R3, B9I4X5_POPTR, B9IN72_POPTR, B9N4S7_POPTR -> Mixed, incl. Bromodomain adjacent to zinc finger domain protein 1A, and E2F Family
A0A2K1XG86, A0A2K1Y7S8, A0A2K1Z7E4, A0A2K2AY44, A0A2K2B796, A9PDZ8_POPTR, B9GR61_POPTR, B9GSI7_POPTR, B9H197_POPTR, B9H8D4_POPTR, B9HWQ5_POPTR, B9I924_POPTR, B9NH60_POPTR -> Mixed, incl. Helix-turn-helix motif, and Beta-galactosidase jelly roll domain
A0A2K2B796, B9GSI7_POPTR, B9H8D4_POPTR, B9HWQ5_POPTR, B9I924_POPTR, B9NH60_POPTR -> Helix-turn-helix motif, and Heat shock factor
A0A2K1Y2T2, A0A2K1Y2X1, A0A2K1Y314, A0A2K1ZLP8, A0A2K2B9K6, A0A3N7EKK1, A9P9W4_POPTR, B9GLX5_POPTR, B9I8I0_POPTR, B9IQ27_POPTR -> Transcription export complex
A0A2K1XG86, A0A2K1Z7E4, A9PDZ8_POPTR, B9GR61_POPTR, B9H197_POPTR -> Beta-galactosidase jelly roll domain, and PRA1 family protein
A0A2K1Y2T2, A0A2K1Y314, A0A2K1ZLP8, A0A2K2B9K6, B9I8I0_POPTR -> Transcription export complex
A0A2K1YK07, A0A2K1Z5G7, A0A2K1ZQM2, A0A2K2BBN1, A0A2K2BC35, A0A2K2BCW9, A0A2K2C081, A0A3N7EIF6, B9H8R0_POPTR, B9HAH4_POPTR, B9HAM6_POPTR, B9HMK9_POPTR, B9MVT5_POPTR -> Mixed, incl. Basic helix-loop-helix (bHLH) transcription factors ALC-like, plant, and Transcription factor RADIALIS-like
A0A2K2BC35, A0A2K2BCW9, B9H8R0_POPTR, B9HAH4_POPTR, B9HAM6_POPTR, B9HMK9_POPTR -> Mixed, incl. Transcription factor RADIALIS-like, and Prostanoid metabolic process
A0A2K1Z5G7, A0A2K1ZQM2, A0A2K2C081, A0A3N7EIF6, B9MVT5_POPTR -> Basic helix-loop-helix (bHLH) transcription factors ALC-like, plant, and LysM and putative peptidoglycan-binding domain-containing protein 1-4
A0A2K1YZ92, A0A2K1ZLY3, A0A2K2AIA6, A0A2K2B9J5, A0A2K2B9J7, A0A2K2B9K1, A0A2K2B9Q5, A0A2K2CBG4, B9GU29_POPTR, B9H6S1_POPTR, B9HN76_POPTR, B9HU00_POPTR, U5GR97_POPTR -> Mixed, incl. Sulfotransferase domain, and Amidohydrolase
A0A2K1YZ92, A0A2K2AIA6, A0A2K2B9Q5, A0A2K2CBG4, B9GU29_POPTR -> Amidohydrolase, and Amidohydrolase family
A0A2K1WN81, A0A2K1WST5, A0A2K1X152, A0A2K1X5S6, A0A2K1XBP5, A0A2K1YQ46, A0A2K1YQ97, A0A2K1YTF5, A0A2K1YV69, A0A2K1ZFE0, A0A2K1ZY45, A0A2K2AHF0, A0A2K2AI55, A0A2K2APT1, A0A2K2B8Q6, A0A2K2BBE0, A0A2K2BM09, A0A2K2BPR4, A0A2K2BVV0, A0A2K2C6T5, A0A3N7F7I5, POPTR_T078350, A0A3N7FLB1, A0A3N7G7K3, A0A3N7GAF3, A0A3N7GE43, A0A3N7GZ92, A0A3N7I1L3, B9GPC3_POPTR, B9GW54_POPTR, B9H5V9_POPTR, B9H713_POPTR, B9H7C7_POPTR, B9HKS4_POPTR, B9HUN1_POPTR, B9HWL5_POPTR, B9I5P9_POPTR, B9I9S3_POPTR, B9IC85_POPTR, B9IK08_POPTR, B9ILF3_POPTR, B9MUW5_POPTR, U5FV88_POPTR, U5G1B5_POPTR, U5GX15_POPTR -> Mixed, incl. SPX domain, and Phosphate permease
A0A2K1WN81, A0A2K1X152, A0A2K1X5S6, A0A2K1XBP5, A0A2K1YQ46, A0A2K1YQ97, A0A2K1YTF5, A0A2K1YV69, A0A2K1ZFE0, A0A2K1ZY45, A0A2K2AHF0, A0A2K2AI55, A0A2K2APT1, A0A2K2B8Q6, A0A2K2BBE0, A0A2K2BM09, A0A2K2BPR4, A0A2K2BVV0, A0A2K2C6T5, A0A3N7F7I5, POPTR_T078350, A0A3N7FLB1, A0A3N7G7K3, A0A3N7GAF3, A0A3N7GZ92, B9GPC3_POPTR, B9GW54_POPTR, B9H5V9_POPTR, B9H713_POPTR, B9H7C7_POPTR, B9HKS4_POPTR, B9HWL5_POPTR, B9I5P9_POPTR, B9I9S3_POPTR, B9IC85_POPTR, B9IK08_POPTR, B9ILF3_POPTR, B9MUW5_POPTR, U5FV88_POPTR, U5G1B5_POPTR -> SPX domain, and Phosphate permease
A0A2K1WN81, A0A2K1X152, A0A2K1YQ46, A0A2K1YQ97, A0A2K1YTF5, A0A2K1ZFE0, A0A2K1ZY45, A0A2K2AHF0, A0A2K2AI55, A0A2K2APT1, A0A2K2BBE0, A0A2K2BM09, A0A2K2BPR4, A0A2K2BVV0, A0A2K2C6T5, POPTR_T078350, A0A3N7FLB1, A0A3N7G7K3, A0A3N7GAF3, B9GPC3_POPTR, B9GW54_POPTR, B9H5V9_POPTR, B9H713_POPTR, B9H7C7_POPTR, B9HKS4_POPTR, B9HWL5_POPTR, B9I5P9_POPTR, B9I9S3_POPTR, B9IC85_POPTR, B9IK08_POPTR, B9MUW5_POPTR, U5FV88_POPTR, U5G1B5_POPTR -> SPX domain, and Phosphate permease
A0A2K1WN81, A0A2K1YQ46, A0A2K1ZFE0, A0A2K1ZY45, A0A2K2APT1, A0A2K2BBE0, A0A2K2BM09, A0A2K2BPR4, A0A3N7G7K3, B9GPC3_POPTR, B9HKS4_POPTR, B9I5P9_POPTR, B9I9S3_POPTR, B9IK08_POPTR, B9MUW5_POPTR, U5FV88_POPTR -> SPX domain, and Regulation of phosphate transport
A0A2K1YQ46, A0A2K2APT1, A0A2K2BM09, B9HKS4_POPTR, B9I9S3_POPTR, U5FV88_POPTR -> Response to benzoic acid, and Regulation of phosphate transport
A0A2K1Y2X1, A0A3N7EKK1, A9P9W4_POPTR, B9GLX5_POPTR, B9IQ27_POPTR -> Transcription export complex
A0A2K1WN81, A0A2K1ZY45, A0A2K2BPR4, A0A3N7G7K3, B9I5P9_POPTR -> SPX domain-containing protein, and MYB-CC type transfactor, LHEQLE motif
A0A2K1X152, A0A2K1YQ97, A0A2K2AI55, A0A2K2BVV0, A0A2K2C6T5, POPTR_T078350, A0A3N7FLB1, A0A3N7GAF3, B9GW54_POPTR, B9H5V9_POPTR, B9H7C7_POPTR -> Phosphate permease, and Nicotinate transport
POPTR_T078350, A0A3N7FLB1, A0A3N7GAF3, B9H5V9_POPTR, B9H7C7_POPTR -> Nicotinate transport, and Phosphate permease
A0A2K1X5S6, A0A2K1XBP5, A0A2K2B8Q6, A0A3N7F7I5, B9ILF3_POPTR -> E3 ubiquitin-protein ligase BAH1, and Protein RALF-like 27
A0A2K1XQ91, A0A2K1YCC7, A0A2K1YQ95, A0A2K1YQV9, A0A2K1Z0G7, A0A2K1Z8G8, A0A2K1Z8I1, A0A2K1ZZ60, A0A2K1ZZN3, A0A2K2A0U0, A0A2K2AA56, A0A2K2AA93, A0A2K2ACY3, A0A2K2AKP6, A0A2K2AKP9, A0A2K2BZT5, A0A2K2C886, A0A3N7EVT3, A0A3N7FI17, A0A3N7G900, A0A3N7G914, A0A3N7G945, A0A3N7GAN8, A0A3N7GAP1, B9GQZ5_POPTR, B9GS18_POPTR, B9HJ09_POPTR, B9HPE5_POPTR, B9HTT4_POPTR, B9I5B4_POPTR, B9I8V7_POPTR, B9I8V8_POPTR, B9ICG6_POPTR, B9IDR8_POPTR, B9MVE1_POPTR, B9MYP7_POPTR, B9N095_POPTR -> Mixed, incl. Inorganic phosphate transmembrane transporter activity, and Xenobiotic metabolic process
A0A2K1YCC7, A0A2K1YQ95, A0A2K1YQV9, A0A2K1Z0G7, A0A2K1Z8G8, A0A2K1Z8I1, A0A2K1ZZ60, A0A2K1ZZN3, A0A2K2A0U0, A0A2K2ACY3, A0A2K2AKP6, A0A2K2AKP9, A0A2K2BZT5, A0A3N7FI17, A0A3N7G914, A0A3N7G945, A0A3N7GAP1, B9GS18_POPTR, B9HPE5_POPTR, B9I5B4_POPTR, B9ICG6_POPTR, B9IDR8_POPTR -> Mixed, incl. Phosphate permease, and Calcium sensing receptor, plant
A0A2K1YQ95, A0A2K1YQV9, A0A2K1Z0G7, A0A2K1Z8G8, A0A2K1Z8I1, A0A2K1ZZ60, A0A2K1ZZN3, A0A2K2AKP6, A0A2K2AKP9, A0A2K2BZT5, A0A3N7FI17, B9GS18_POPTR, B9HPE5_POPTR, B9I5B4_POPTR, B9IDR8_POPTR -> Phosphate permease, and Laccase, first cupredoxin domain
